Pathway: Glutathione metabolism - Leptospira interrogans serovar Copenhageni
KEGG pathway lic00480
Organism: Leptospira interrogans serovar Copenhageni (Prokaryotes > Bacteria > Spirochaetota > Leptospira)
Projected from a reference pathway through KEGG orthologs, so not all of it need apply to this organism.
Class: Metabolism > Metabolism of other amino acids

## Reactions
* L-Glutamate => gamma-L-Glutamyl-L-cysteine. ATP + L-Glutamate + L-Cysteine <=> ADP + Orthophosphate + gamma-L-Glutamyl-L-cysteine (R00894, EC 6.3.2.2). Catalysed by glutamate---cysteine ligase: gshA (LIC_11812).
* Glutathione => Glutathione disulfide. Hydrogen peroxide + 2 Glutathione <=> Glutathione disulfide + 2 H2O (R00274, EC 1.11.1.9). Catalysed by glutathione peroxidase: btuE (LIC_12648), gpo (LIC_13442).
* Glutathione => Cys-Gly + L-Glutamate. Glutathione + H2O <=> Cys-Gly + L-Glutamate (R00494, EC 3.4.19.13). Catalysed by gamma-glutamyltranspeptidase / glutathione hydrolase: ggt (LIC_11813).
* Cys-Gly => Glycine + L-Cysteine. Cys-Gly + H2O <=> L-Cysteine + Glycine (R00899, EC 3.4.11.1, 3.4.11.2). Catalysed by leucyl aminopeptidase: pepA (LIC_10733); aminopeptidase N: pepN (LIC_12591).
* Glutathione + L-Amino acid => (5-L-Glutamyl)-L-amino acid + Cys-Gly. Glutathione + L-Amino acid <=> Cys-Gly + (5-L-Glutamyl)-L-amino acid (R01262, EC 2.3.2.2). Catalysed by gamma-glutamyltranspeptidase / glutathione hydrolase: ggt.
* RX + Glutathione => R-S-Glutathione. RX + Glutathione <=> Halide + R-S-Glutathione (R03522, EC 2.5.1.18). Catalysed by glutathione S-transferase: LIC_11363, LIC_12981.
* R-S-Glutathione => R-S-Cysteinylglycine + L-Glutamate. R-S-Glutathione + H2O <=> R-S-Cysteinylglycine + L-Glutamate (R03916, EC 2.3.2.2). Catalysed by gamma-glutamyltranspeptidase / glutathione hydrolase: ggt.
* R-S-Cysteinylglycine => S-Substituted L-cysteine + Glycine. R-S-Cysteinylglycine + H2O <=> S-Substituted L-cysteine + Glycine (R04951, EC 3.4.11.1, 3.4.11.2). Catalysed by leucyl aminopeptidase: pepA; aminopeptidase N: pepN.
* NADP+ => NADPH. Isocitrate + NADP+ <=> 2-Oxoglutarate + CO2 + NADPH + H+ (R00267, EC 1.1.1.42). Catalysed by isocitrate dehydrogenase: icdA (LIC_13244), LIC_13328.
* Putrescine => Spermidine. S-Adenosylmethioninamine + Putrescine <=> 5'-Methylthioadenosine + Spermidine (R01920, EC 2.5.1.16). Catalysed by spermidine synthase: LIC_10437.
* Cadaverine => Aminopropylcadaverine. S-Adenosylmethioninamine + Cadaverine <=> 5'-Methylthioadenosine + Aminopropylcadaverine (R08359, EC 2.5.1.16). Catalysed by spermidine synthase: LIC_10437.

## Compounds on the reference map, across all species
NADPH; NADP+; Acetyl-CoA; L-Glutamate; Glycine; Glutathione; Ascorbate; L-Ornithine; L-Cysteine; Glutathione disulfide; Putrescine; L-Amino acid; Spermidine; gamma-L-Glutamyl-L-cysteine; Spermine; RX; Cys-Gly; Cadaverine; 5-Oxoproline; Trypanothione; R-S-Glutathione; Trypanothione disulfide; Bis-gamma-glutamylcystine; (5-L-Glutamyl)-L-amino acid; Dehydroascorbate; S-Substituted L-cysteine; S-Substituted N-acetyl-L-cysteine; R-S-Cysteinylglycine; Glutathionylspermidine; Glutathionylspermine; Bis(glutathionyl)spermine; Bis(glutathionyl)spermine disulfide; Aminopropylcadaverine; Glutathionylaminopropylcadaverine; Homotrypanothione; Homotrypanothione disulfide; Tryparedoxin; Tryparedoxin disulfide

## Related pathways
* Arginine biosynthesis; Alanine, aspartate and glutamate metabolism; Cysteine and methionine metabolism; Cyanoamino acid metabolism
